MapMan bin: Protein modification > cysteine disulfide formation > endoplasmic reticulum > thiol-disulfide oxidoreductase (ERO)
Species: Zoysia japonica ssp. nagirizaki
Database: MapMan bin assignment (PLAZA 5.0)
Identifier: 18.12.1.1
Parent bin: Protein modification > cysteine disulfide formation > endoplasmic reticulum

Genes assigned to this bin (1):
- Zjn_sc00013.1.g03470.1.sm.mkhc
